Organism: Pseudarthrobacter equi. Proteins placed by automatic annotation (unreviewed entries).

Sub-pathway: 1,4-dihydroxy-2-naphthoate from chorismate
Step 2 of 7: 2-succinyl-5-enolpyruvyl-6-hydroxy-3-cyclohexene-1-carboxylic-acid synthase (EC 2.2.1.9). Genes: menD (SAMN04489743_3305, A0A1H2AYX3)
  isochorismate + 2-oxoglutarate + H(+) = 5-enolpyruvoyl-6-hydroxy-2-succinyl-cyclohex-3-ene-1-carboxylate + CO2 [RHEA:25593]
Step 4 of 7: o-succinylbenzoate synthase (EC 4.2.1.113). Genes: menC (SAMN04489743_3307, A0A1H2AZN3)
  (1R,6R)-6-hydroxy-2-succinyl-cyclohexa-2,4-diene-1-carboxylate = 2-succinylbenzoate + H2O [RHEA:10196]
Step 6 of 7: 1,4-dihydroxy-2-naphthoyl-CoA synthase (EC 4.1.3.36). Genes: menB (SAMN04489743_3515, A0A1H2BA32)
  2-succinylbenzoyl-CoA + H(+) = 1,4-dihydroxy-2-naphthoyl-CoA + H2O [RHEA:26562]

Pathway: 1,4-dihydroxy-2-naphthoate biosynthesis (quinol/quinone metabolism) in Pseudarthrobacter equi.
